MapMan bin: Cell cycle organisation > DNA replication > preinitiation > helicase auxiliary factor (CDT1)
Species: Miscanthus sinensis
Database: MapMan bin assignment (PLAZA 5.0)
Identifier: 13.2.1.3
Parent bin: Cell cycle organisation > DNA replication > preinitiation

Genes assigned to this bin (5):
Misin01G190100, Misin11G244500, Misin12G251800, Misin18G042000, Misin19G038800
